Flagellar assembly - Sulfurimonas autotrophica
KEGG pathway sua02040
Organism: Sulfurimonas autotrophica (Prokaryotes > Bacteria > Campylobacterota > Sulfurimonas)
Genes are placed on KEGG's reference pathway by orthology. The organism may not use every step.
Class: Cellular Processes > Cell motility

## Genes
Saut_0329: flagellar hook-basal body complex subunit FliE [K02408]
Saut_1647: flagellar M-ring protein FliF [K02409]
Saut_1646: flagellar motor switch protein FliG [K02410]
Saut_1645: Flagellar assembly protein FliH/Type III secretion system HrpE [K02411]
Saut_2145: flagellar protein export ATPase FliI [K02412; EC 7.4.2.8]
Saut_0040: flagellar hook-length control protein [K02414]
Saut_1443: flagellar basal body-associated protein FliL [K02415]
Saut_0717: flagellar motor switch protein FliM [K02416]
Saut_1060: flagellar motor switch protein FliN [K02417]
Saut_0718: flagellar motor switch protein FliN [K02417]
Saut_1271: flagellar biosynthetic protein FliP [K02419]
Saut_0104: flagellar biosynthetic protein FliQ [K02420]
Saut_0403: flagellar biosynthetic protein FliR [K02421]
Saut_0743: flagellar biosynthesis protein FlhA [K02400]
Saut_0695: flagellar biosynthetic protein FlhB [K02401]
Saut_1103: flagella basal body P-ring formation protein FlgA [K02386]
Saut_0331: flagellar basal-body rod protein FlgB [K02387]
Saut_0330: flagellar basal-body rod protein FlgC [K02388]
Saut_0041: flagellar hook capping protein [K02389]
Saut_0042: flagellar hook-basal body protein [K02390]
Saut_0043: flagellar hook protein FlgE [K02390]
Saut_1216: flagellar hook-basal body protein [K02391]
Saut_1215: flagellar basal-body rod protein FlgG [K02392]
Saut_1466: flagellar L-ring protein [K02393]
Saut_1587: flagellar P-ring protein [K02394]
Saut_1586: conserved hypothetical protein [K02395]
Saut_1583: flagellar hook-associated protein FlgK [K02396]
Saut_1104: flagellin domain protein [K02397]
Saut_0667: protein of unknown function DUF400 [K09860]
Saut_0131: flagellin domain protein [K02406]
Saut_0144: flagellar hook-associated 2 domain protein [K02407]
Saut_0145: flagellar protein FliS [K02422]
Saut_1273: MotA/TolQ/ExbB proton channel [K02556]
Saut_1272: OmpA/MotB domain protein [K02557]
Saut_1217: RNA polymerase, sigma 70 subunit, RpoD [K03086]
Saut_1084: RNA polymerase, sigma 54 subunit, RpoN/SigL [K03092]
Saut_0716: RNA polymerase, sigma 28 subunit, SigD/FliA/WhiG [K02405]
